Organism: Lachnellula occidentalis. Proteins placed by automatic annotation (unreviewed entries).

Sub-pathway: malonyl-CoA from acetyl-CoA
Step 1 of 1: biotin carboxylase (EC 6.3.4.14); acetyl-CoA carboxylase (EC 6.4.1.2). Genes: cut6 (LOCC1_G004121, A0A8H8S4U5)
  N(6)-biotinyl-L-lysyl-[protein] + hydrogencarbonate + ATP = N(6)-carboxybiotinyl-L-lysyl-[protein] + ADP + phosphate + H(+) [RHEA:13501]
  hydrogencarbonate + acetyl-CoA + ATP = malonyl-CoA + ADP + phosphate + H(+) [RHEA:11308]

Pathway: malonyl-CoA biosynthesis (lipid metabolism) in Lachnellula occidentalis.
